# RNA processing > RNA 5'-end capping > CBP80-CBP20 mRNA Cap-Binding complex (CBC) > component CBP20

Organism: Trochodendron aralioides
Source: MapMan bin assignment (PLAZA 5.0)

Genes assigned to this bin (1):
- TAR627G0282

Identifier: 16.1.3.2
Parent bin: RNA processing > RNA 5'-end capping > CBP80-CBP20 mRNA Cap-Binding complex (CBC)
